Organism: Spirodela polyrhiza
Source: SpirodelaCyc enzyme list, placed on PMN pathways by enzyme name (computationally predicted pathway/genome database)

Steps:
1. indole-3-acetyl-L-leucine + H2O => (indol-3-yl)acetate + L-leucine (EC 3.5.1)
   enzyme: indole-3-acetyl-L-leucine hydrolase, encoded by SPIPO0G0001200
2. indole-3-acetyl-L-alanine + H2O => (indol-3-yl)acetate + L-alanine (EC 3.5.1)
   enzyme: indole-3-acetyl-L-alanine hydrolase, encoded by SPIPO4G0007100, SPIPO4G0007000, SPIPO15G0024600

Genes (4): SPIPO0G0001200, SPIPO4G0007100, SPIPO4G0007000, SPIPO15G0024600

Pathway name: indole-3-acetate activation I

Identifier: PWY-1822
Synonyms: IAA biosynthesis from amide-conjugates; IAA biosynthesis from conjugates; IAA deconjugation; indole-3-acetic acid biosynthesis from conjugates; indole-3-acetic acid biosynthesis from amide-conjugates; IAA activation I
Pathway class: Metabolite Activation
Evidence in the reference record: experimental
References: PMID 7792599, 10072397

Summary (from the reference record of this pathway):
In addition to de novo synthesis, IAA could be released from its conjugates. In Arabidopsis, the naturally occurring IAA amide conjugates, IAA-leu and IAA-ala have been reported hydrolyzed to release free IAA.
